A KEGG organism pathway
Organism: Acidisarcina polymorpha (Prokaryotes > Bacteria > Acidobacteriota > Acidisarcina)
Projected from a reference pathway through KEGG orthologs, so not all of it need apply to this organism.

## Reaction sequence 1 (genes listed for only part of it)
1. Tetrahydrofolate <=> 5,10-Methylenetetrahydrofolate. 5,10-Methylenetetrahydrofolate + Glycine + H2O <=> Tetrahydrofolate + L-Serine (R00945, EC 2.1.2.1). Catalysed by glycine hydroxymethyltransferase: ACPOL_2092.
2. 5,10-Methylenetetrahydrofolate <=> 5,10-Methenyltetrahydrofolate. 5,10-Methylenetetrahydrofolate + NADP+ <=> 5,10-Methenyltetrahydrofolate + NADPH (R01220, EC 1.5.1.5). Catalysed by methylenetetrahydrofolate dehydrogenase (NADP+) / methenyltetrahydrofolate cyclohydrolase: ACPOL_3552.
3. 5,10-Methenyltetrahydrofolate <=> 10-Formyltetrahydrofolate. 5,10-Methenyltetrahydrofolate + H2O <=> 10-Formyltetrahydrofolate + H+ (R01655, EC 3.5.4.9). Catalysed by methylenetetrahydrofolate dehydrogenase (NADP+) / methenyltetrahydrofolate cyclohydrolase: ACPOL_3552.
4. 10-Formyltetrahydrofolate <=> Tetrahydrofolate. Reaction R00943. No gene is listed for this step.

## Further reactions
* 5-Methyltetrahydrofolate <=> Tetrahydrofolate. 5-Methyltetrahydrofolate + L-Homocysteine <=> Tetrahydrofolate + L-Methionine (R00946, EC 2.1.1.13). Catalysed by 5-methyltetrahydrofolate--homocysteine methyltransferase: ACPOL_1907, ACPOL_1908.
* Tetrahydrofolate <=> 5,10-Methylenetetrahydrofolate. [Protein]-S8-aminomethyldihydrolipoyllysine + Tetrahydrofolate <=> Dihydrolipoylprotein + 5,10-Methylenetetrahydrofolate + Ammonia (R04125, EC 2.1.2.10). Catalysed by glycine cleavage system T protein (aminomethyltransferase): ACPOL_4398.
* 5,10-Methenyltetrahydrofolate => Folinic acid. Folinic acid <=> 5,10-Methenyltetrahydrofolate + H2O (R02300, EC 2.1.2.10). Catalysed by glycine cleavage system T protein (aminomethyltransferase): ACPOL_4398.
* Folinic acid => 5,10-Methenyltetrahydrofolate. ATP + Folinic acid + H+ <=> ADP + Orthophosphate + 5,10-Methenyltetrahydrofolate (R02301, EC 6.3.3.2). Catalysed by glutamate formiminotransferase / 5-formyltetrahydrofolate cyclo-ligase: ACPOL_1045.
* 5-Formiminotetrahydrofolate <=> Tetrahydrofolate. 5-Formiminotetrahydrofolate + L-Glutamate <=> Tetrahydrofolate + N-Formimino-L-glutamate (R02287, EC 2.1.2.5). Catalysed by glutamate formiminotransferase / 5-formyltetrahydrofolate cyclo-ligase: ACPOL_1045.
* 5,10-Methenyltetrahydrofolate => Tetrahydrofolate. 5'-Phosphoribosylglycinamide + 5,10-Methenyltetrahydrofolate + H2O <=> 5'-Phosphoribosyl-N-formylglycinamide + Tetrahydrofolate (R04326, EC 2.1.2.2). Catalysed by phosphoribosylglycinamide formyltransferase 1: ACPOL_1295.
* Folinic acid => Tetrahydrofolate. Folinic acid + L-Glutamate <=> Tetrahydrofolate + N-Formyl-L-glutamate (R03189, EC 2.1.2.5). Catalysed by glutamate formiminotransferase / 5-formyltetrahydrofolate cyclo-ligase: ACPOL_1045.
* 10-Formyltetrahydrofolate => Tetrahydrofolate. L-Methionyl-tRNA + 10-Formyltetrahydrofolate <=> Tetrahydrofolate + N-Formylmethionyl-tRNA (R03940, EC 2.1.2.9). Catalysed by methionyl-tRNA formyltransferase: ACPOL_2175.
* 10-Formyltetrahydrofolate <=> Tetrahydrofolate. 10-Formyltetrahydrofolate + 5'-Phosphoribosylglycinamide <=> Tetrahydrofolate + 5'-Phosphoribosyl-N-formylglycinamide (R04325, EC 2.1.2.2). Catalysed by phosphoribosylglycinamide formyltransferase 1: ACPOL_1295.
* 10-Formyltetrahydrofolate <=> Tetrahydrofolate. 10-Formyltetrahydrofolate + 1-(5'-Phosphoribosyl)-5-amino-4-imidazolecarboxamide <=> Tetrahydrofolate + 1-(5'-Phosphoribosyl)-5-formamido-4-imidazolecarboxamide (R04560, EC 2.1.2.3). Catalysed by phosphoribosylaminoimidazolecarboxamide formyltransferase / IMP cyclohydrolase: ACPOL_5252.

This pathway is One carbon pool by folate - Acidisarcina polymorpha.
KEGG pathway abas00670
Class: Metabolism > Metabolism of cofactors and vitamins

## Modules complete in this genome
* Glycine cleavage system (M00621)
